Organism: Zea mays
Source: MapMan bin assignment (PLAZA 5.0)

Genes assigned to this bin (2):
- LOC100192032 (Trafficking protein particle complex subunit 1)
- LOC100284041 (uncharacterized LOC100284041)

MapMan bin: Vesicle trafficking > ER export trafficking > vesicle tethering > TRAPP-I tethering complex > component TRAPPC1/BET5
Identifier: 22.1.3.1.1
Parent bin: Vesicle trafficking > ER export trafficking > vesicle tethering > TRAPP-I tethering complex
